# Sulfur metabolism - Rouxiella sp. WC2420
KEGG pathway rou00920
Organism: Rouxiella sp. WC2420 (Prokaryotes > Bacteria > Enterobacteria > Rouxiella)
Projected from a reference pathway through KEGG orthologs, so not all of it need apply to this organism.
Only part of this genome's gene assignments is listed here.
Class: Metabolism > Energy metabolism

[Assimilatory sulfate reduction, sulfate => H2S (module M00176, complete in this genome)]
1) Sulfate <=> Adenylyl sulfate. ATP + Sulfate <=> Diphosphate + Adenylyl sulfate (R00529, EC 2.7.7.4). Catalysed by sulfate adenylyltransferase subunit 1: cysN (AB3G37_20645); sulfate adenylyltransferase subunit 2: cysD (AB3G37_20650).
2) Adenylyl sulfate => 3'-Phosphoadenylyl sulfate. ATP + Adenylyl sulfate <=> ADP + 3'-Phosphoadenylyl sulfate (R00509, EC 2.7.1.25). Catalysed by adenylylsulfate kinase: cysC (AB3G37_20640).
3) 3'-Phosphoadenylyl sulfate => Sulfite. Reaction R02021.
4) Sulfite <=> Hydrogen sulfide. Hydrogen sulfide + 3 NADP+ + 3 H2O <=> Sulfite + 3 NADPH + 3 H+ (R00858, EC 1.8.1.2). Catalysed by sulfite reductase (NADPH) flavoprotein alpha-component: cysJ (AB3G37_20675); sulfite reductase (NADPH) hemoprotein beta-component: cysI (AB3G37_20670).

[Further reactions]
- L-Serine => O-Acetyl-L-serine. L-Serine + Acetyl-CoA <=> O-Acetyl-L-serine + CoA (R00586, EC 2.3.1.30). Catalysed by serine O-acetyltransferase: cysE (AB3G37_23680).
- 3'-Phosphoadenylyl sulfate => Adenylyl sulfate. 3'-Phosphoadenylyl sulfate + H2O <=> Adenylyl sulfate + Orthophosphate (R00508, EC 3.1.3.7). Catalysed by 3'(2'), 5'-bisphosphate nucleotidase: cysQ (AB3G37_02685).
- O-Succinyl-L-homoserine + Hydrogen sulfide => Succinate + L-Homocysteine. O-Succinyl-L-homoserine + Hydrogen sulfide <=> L-Homocysteine + Succinate (R01288, EC 2.5.1.48). Catalysed by cystathionine gamma-synthase: metB (AB3G37_23570).
- Thiosulfate => Sulfite. Thiosulfate + Cyanide ion <=> Sulfite + Thiocyanate (R01931, EC 2.8.1.1). Catalysed by thiosulfate sulfurtransferase: glpE (AB3G37_01320).
- L-Homoserine => O-Succinyl-L-homoserine. Succinyl-CoA + L-Homoserine <=> CoA + O-Succinyl-L-homoserine (R01777, EC 2.3.1.46). Catalysed by homoserine O-succinyltransferase/O-acetyltransferase: metA (AB3G37_22705).
- Taurine => Sulfite. Taurine + 2-Oxoglutarate + Oxygen <=> Sulfite + Aminoacetaldehyde + Succinate + CO2 (R05320, EC 1.14.11.17). Catalysed by taurine dioxygenase: tauD (AB3G37_01690).
- Alkanesulfonate => Sulfite. Alkanesulfonate + Reduced FMN + Oxygen <=> Aldehyde + FMN + Sulfite + H2O (R07210, EC 1.14.14.5). Catalysed by alkanesulfonate monooxygenase: ssuD (AB3G37_09280), ssuD (AB3G37_17370).
- Dimethyl sulfone => Methanesulfonic acid. Dimethyl sulfone + 2 Reduced FMN + 2 Oxygen <=> Methanesulfonic acid + Formaldehyde + 2 FMN + 2 H2O (R10203, EC 1.14.14.35). Catalysed by dimethylsulfone monooxygenase: sfnG (AB3G37_09285).
- Methanesulfonic acid => Sulfite. Methanesulfonic acid + Reduced FMN + Oxygen <=> FMN + Sulfite + H2O + Formaldehyde (R10206, EC 1.14.14.34, 1.14.14.5). Catalysed by alkanesulfonate monooxygenase: ssuD.

[Other genes on the map]
- cysT (AB3G37_06320): sulfate/thiosulfate transport system permease protein [K02046]
- tauB (AB3G37_01680): taurine transport system ATP-binding protein [K10831; EC 7.6.2.7]
- tauA (AB3G37_01675): taurine transport system substrate-binding protein [K15551]
- ssuB (AB3G37_17380): sulfonate transport system ATP-binding protein [K15555; EC 7.6.2.14]

[Modules complete in this genome]
- Cysteine biosynthesis, serine => cysteine (M00021)
- Assimilatory sulfate reduction, sulfate => H2S (M00176)
